hypusine biosynthesis

Organism: Brassica rapa FPsc
Source: Brapa_fpscCyc enzyme list, placed on PMN pathways by enzyme name (computationally predicted pathway/genome database)

Reaction steps:
1. spermidine + NAD+ => (E)-(4-aminobutylidene)(3-aminopropyl)amine + NADH + H+ (RXN-13414)
   enzyme: enzyme, encoded by Brara.J02622, Brara.B00191
2. (E)-(4-aminobutylidene)(3-aminopropyl)amine + a [deoxyhypusine synthase]-L-lysine => a [deoxyhypusine synthase]-N-(4-aminobutylidene)-lysine + propane-1,3-diamine (RXN-13415)
   enzyme: enzyme, encoded by Brara.J02622, Brara.B00191
3. a [deoxyhypusine synthase]-N-(4-aminobutylidene)-lysine + an [eIF5A-precursor]-lysine => an [eIF5A-precursor]-N-(4-aminobutylidene)-lysine + a [deoxyhypusine synthase]-L-lysine + H+ (RXN-13416)
   enzyme: enzyme, encoded by Brara.J02622, Brara.B00191
4. an [eIF5A-precursor]-N-(4-aminobutylidene)-lysine + NADH + H+ => an [eIF5A-precursor]-deoxyhypusine + NAD+ (RXN-13417)
   enzyme: enzyme, encoded by Brara.J02622, Brara.B00191
5. an [eIF5A-precursor]-deoxyhypusine + dioxygen + a reduced two electron carrier => an [eIF5A]-hypusine + H2O + an oxidized electron carrier (EC 1.14.99.29; DEOXYHYPUSINE-MONOOXYGENASE-RXN)
   enzyme: deoxyhypusine hydroxylase, encoded by Brara.I04017

Genes (3): Brara.J02622, Brara.B00191, Brara.I04017

Identifier: PWY-5905
Pathway class: Modification of Amino Acid Within Proteins
Evidence in the reference record: computational

Summary (from the reference record of this pathway):
The eucaryotic translation initiation factor 5A (elF-5A) present in all eucaryotic cells undergo post translational modification to become activate, which then participates in the initiation of protein synthesis. The elF-5A modification involves the addition of a butylamine residue derived from spermidine to a highly conserved lysine in the elF-5A [PMID 11278418]. This results in the formation of an unusual amino acid called hypusine and yields the activated elF-5A. The biosynthesis of hypusine occurs exclusively in this protein by two enzymatic steps, the first being deoxyhypusine synthase and the second being deoxyhypusine hydroxylase [PMID 10542236]. The biosynthesis of hypusine involves two enzymatic steps, the first of these enzymes have been isolated and characterized from several plants and homologue's for the second have been identified in Arabidopsis and Oryza genome sequence, though their isolation has not been done yet. In tomato, the finding that there is an increase in the abundance of DHS mRNA as well as elf5A mRNA senescing flowers and fruits as well as environmentally stressed leaves indicates that this enzyme plays a role in programmed cell death [PMID 11278418]. The antisense suppression of deoxyhypusine synthase in tomato dealys fruit softening and alters growth and development [PMID 15951486]. The biosynthesis of hypusine is found in eukaryotes and the DHS and DOHH enzymes are highly conserved indicating that the fundamental cellular function of elF5A is maintained in mammalian cell proliferation. The strict substrate specificity for hypusine modification provides a window for drug targeting of the enzymes involved in biosynthesis particularly in aberrant cell proliferation [PMID 17476569].
